# Spliceosome - Esox lucius (northern pike) (part 2 of 2)
KEGG pathway els03040
Organism: Esox lucius (northern pike) (Eukaryotes > Animals > Fishes > other Teleostei)
The steps and any description are KEGG's general ones. This genome's genes are matched to them by orthology.

Genes:
* 114831279: U4 spliceosomal RNA [K14278]
* 114831280: U4 spliceosomal RNA [K14278]
* 114831281: U4 spliceosomal RNA [K14278]
* 114831282: U4 spliceosomal RNA [K14278]
* 114831283: U4 spliceosomal RNA [K14278]
* 114831284: U4 spliceosomal RNA [K14278]
* 114831285: U4 spliceosomal RNA [K14278]
* 114831286: U4 spliceosomal RNA [K14278]
* 114831287: U4 spliceosomal RNA [K14278]
* 114831288: U4 spliceosomal RNA [K14278]
* 114831289: U4 spliceosomal RNA [K14278]
* 114831290: U4 spliceosomal RNA [K14278]
* 114831291: U4 spliceosomal RNA [K14278]
* 114831292: U4 spliceosomal RNA [K14278]
* 114831293: U4 spliceosomal RNA [K14278]
* 114831294: U4 spliceosomal RNA [K14278]
* 114831295: U4 spliceosomal RNA [K14278]
* 114831296: U4 spliceosomal RNA [K14278]
* 114831297: U4 spliceosomal RNA [K14278]
* 114831298: U4 spliceosomal RNA [K14278]
* 114831299: U4 spliceosomal RNA [K14278]
* 114831300: U4 spliceosomal RNA [K14278]
* 114831301: U4 spliceosomal RNA [K14278]
* 114831302: U4 spliceosomal RNA [K14278]
* 114831303: U4 spliceosomal RNA [K14278]
* 114831304: U4 spliceosomal RNA [K14278]
* 114831305: U4 spliceosomal RNA [K14278]
* 114831306: U4 spliceosomal RNA [K14278]
* 114831307: U4 spliceosomal RNA [K14278]
* 114831308: U4 spliceosomal RNA [K14278]
* 114831309: U4 spliceosomal RNA [K14278]
* 114831310: U4 spliceosomal RNA [K14278]
* 114831311: U4 spliceosomal RNA [K14278]
* 114831312: U4 spliceosomal RNA [K14278]
* 114831313: U4 spliceosomal RNA [K14278]
* 114831314: U4 spliceosomal RNA [K14278]
* 114831315: U4 spliceosomal RNA [K14278]
* 114831316: U4 spliceosomal RNA [K14278]
* 114831317: U4 spliceosomal RNA [K14278]
* 114831318: U4 spliceosomal RNA [K14278]
* 114831319: U4 spliceosomal RNA [K14278]
* 114831320: U4 spliceosomal RNA [K14278]
* 114831321: U4 spliceosomal RNA [K14278]
* 114831322: U4 spliceosomal RNA [K14278]
* 114831323: U4 spliceosomal RNA [K14278]
* 114831324: U4 spliceosomal RNA [K14278]
* 114831325: U4 spliceosomal RNA [K14278]
* 114831326: U4 spliceosomal RNA [K14278]
* 114831327: U4 spliceosomal RNA [K14278]
* 114831328: U4 spliceosomal RNA [K14278]
* 114831329: U4 spliceosomal RNA [K14278]
* 114831330: U4 spliceosomal RNA [K14278]
* 114831331: U4 spliceosomal RNA [K14278]
* 114831332: U4 spliceosomal RNA [K14278]
* 114831333: U4 spliceosomal RNA [K14278]
* 114831334: U4 spliceosomal RNA [K14278]
* 114831335: U4 spliceosomal RNA [K14278]
* 114831336: U4 spliceosomal RNA [K14278]
* 114831337: U4 spliceosomal RNA [K14278]
* 114834897: U4 spliceosomal RNA [K14278]
* 114834898: U4 spliceosomal RNA [K14278]
* 114834899: U4 spliceosomal RNA [K14278]
* 114834900: U4 spliceosomal RNA [K14278]
* 114834901: U4 spliceosomal RNA [K14278]
* 114834902: U4 spliceosomal RNA [K14278]
* 114834903: U4 spliceosomal RNA [K14278]
* 114834904: U4 spliceosomal RNA [K14278]
* 114834905: U4 spliceosomal RNA [K14278]
* 114834906: U4 spliceosomal RNA [K14278]
* 114834908: U4 spliceosomal RNA [K14278]
* 114834909: U4 spliceosomal RNA [K14278]
* 114834910: U4 spliceosomal RNA [K14278]
* 114834911: U4 spliceosomal RNA [K14278]
* 114834912: U4 spliceosomal RNA [K14278]
* 114834913: U4 spliceosomal RNA [K14278]
* 114834914: U4 spliceosomal RNA [K14278]
* 114834915: U4 spliceosomal RNA [K14278]
* 114834916: U4 spliceosomal RNA [K14278]
* 114834917: U4 spliceosomal RNA [K14278]
* 114834918: U4 spliceosomal RNA [K14278]
* 114834919: U4 spliceosomal RNA [K14278]
* 114834920: U4 spliceosomal RNA [K14278]
* 114834921: U4 spliceosomal RNA [K14278]
* 114834922: U4 spliceosomal RNA [K14278]
* 114834923: U4 spliceosomal RNA [K14278]
* 114834924: U4 spliceosomal RNA [K14278]
* 114834925: U4 spliceosomal RNA [K14278]
* 114834926: U4 spliceosomal RNA [K14278]
* 114834927: U4 spliceosomal RNA [K14278]
* 114834928: U4 spliceosomal RNA [K14278]
* 114834929: U4 spliceosomal RNA [K14278]
* 114834930: U4 spliceosomal RNA [K14278]
* 114834931: U4 spliceosomal RNA [K14278]
* 114834932: U4 spliceosomal RNA [K14278]
* 114834933: U4 spliceosomal RNA [K14278]
* 114834934: U4 spliceosomal RNA [K14278]
* 114834935: U4 spliceosomal RNA [K14278]
* 114834936: U4 spliceosomal RNA [K14278]
* 114834937: U4 spliceosomal RNA [K14278]
* 114834938: U4 spliceosomal RNA [K14278]
* 114834939: U4 spliceosomal RNA [K14278]
* 114834940: U4 spliceosomal RNA [K14278]
* 114834941: U4 spliceosomal RNA [K14278]
* 114834942: U4 spliceosomal RNA [K14278]
* 114834943: U4 spliceosomal RNA [K14278]
* 114834944: U4 spliceosomal RNA [K14278]
* 114834945: U4 spliceosomal RNA [K14278]
* 114834946: U4 spliceosomal RNA [K14278]
* 114834947: U4 spliceosomal RNA [K14278]
* 114834948: U4 spliceosomal RNA [K14278]
* 114840040: U4 spliceosomal RNA [K14278]
* 114840041: U4 spliceosomal RNA [K14278]
* 114840042: U4 spliceosomal RNA [K14278]
* 114840043: U4 spliceosomal RNA [K14278]
* 114840045: U4 spliceosomal RNA [K14278]
* 114840046: U4 spliceosomal RNA [K14278]
* 114840047: U4 spliceosomal RNA [K14278]
* 114840048: U4 spliceosomal RNA [K14278]
* 114840049: U4 spliceosomal RNA [K14278]
* 114840050: U4 spliceosomal RNA [K14278]
* 114840051: U4 spliceosomal RNA [K14278]
* 114840052: U4 spliceosomal RNA [K14278]
* 114840053: U4 spliceosomal RNA [K14278]
* 114840054: U4 spliceosomal RNA [K14278]
* 114840056: U4 spliceosomal RNA [K14278]
* 114840057: U4 spliceosomal RNA [K14278]
* 114840058: U4 spliceosomal RNA [K14278]
* 114840059: U4 spliceosomal RNA [K14278]
* 114840060: U4 spliceosomal RNA [K14278]
* 114840061: U4 spliceosomal RNA [K14278]
* 114840062: U4 spliceosomal RNA [K14278]
* 114840063: U4 spliceosomal RNA [K14278]
* 114840064: U4 spliceosomal RNA [K14278]
* 114840065: U4 spliceosomal RNA [K14278]
* 114840067: U4 spliceosomal RNA [K14278]
* 114840068: U4 spliceosomal RNA [K14278]
* 114840069: U4 spliceosomal RNA [K14278]
* 114840071: U4 spliceosomal RNA [K14278]
* 114840072: U4 spliceosomal RNA [K14278]
* 114840083: U4 spliceosomal RNA [K14278]
* 114840093: U4 spliceosomal RNA [K14278]
* 114840094: U4 spliceosomal RNA [K14278]
* 114840095: U4 spliceosomal RNA [K14278]
* 114840096: U4 spliceosomal RNA [K14278]
* 114840097: U4 spliceosomal RNA [K14278]
* 114840098: U4 spliceosomal RNA [K14278]
* 114840100: U4 spliceosomal RNA [K14278]
* 114840101: U4 spliceosomal RNA [K14278]
* 114840102: U4 spliceosomal RNA [K14278]
* 114840103: U4 spliceosomal RNA [K14278]
* 114840104: U4 spliceosomal RNA [K14278]
* 114840105: U4 spliceosomal RNA [K14278]
* 114840106: U4 spliceosomal RNA [K14278]
* 114840107: U4 spliceosomal RNA [K14278]
* 114840108: U4 spliceosomal RNA [K14278]
* 114840109: U4 spliceosomal RNA [K14278]
* 114840111: U4 spliceosomal RNA [K14278]
* 114840112: U4 spliceosomal RNA [K14278]
* 114840113: U4 spliceosomal RNA [K14278]
* 114840114: U4 spliceosomal RNA [K14278]
* 114840115: U4 spliceosomal RNA [K14278]
* 114840116: U4 spliceosomal RNA [K14278]
* 114840117: U4 spliceosomal RNA [K14278]
* 114840118: U4 spliceosomal RNA [K14278]
* 114840119: U4 spliceosomal RNA [K14278]
* 114840120: U4 spliceosomal RNA [K14278]
* 114840122: U4 spliceosomal RNA [K14278]
* 114840123: U4 spliceosomal RNA [K14278]
* 114840124: U4 spliceosomal RNA [K14278]
* 114840125: U4 spliceosomal RNA [K14278]
* 114840126: U4 spliceosomal RNA [K14278]
* 114840127: U4 spliceosomal RNA [K14278]
* 114840128: U4 spliceosomal RNA [K14278]
* 114840129: U4 spliceosomal RNA [K14278]
* 114840130: U4 spliceosomal RNA [K14278]
* 114840131: U4 spliceosomal RNA [K14278]
* 114840133: U4 spliceosomal RNA [K14278]
* 114840134: U4 spliceosomal RNA [K14278]
* 114840135: U4 spliceosomal RNA [K14278]
* 114840136: U4 spliceosomal RNA [K14278]
* 114840137: U4 spliceosomal RNA [K14278]
* 114840138: U4 spliceosomal RNA [K14278]
* 114840139: U4 spliceosomal RNA [K14278]
* 114840140: U4 spliceosomal RNA [K14278]
* 114840141: U4 spliceosomal RNA [K14278]
* 114829535: U5 spliceosomal RNA [K14279]
* 114829536: U5 spliceosomal RNA [K14279]
* 114829537: U5 spliceosomal RNA [K14279]
* 114829538: U5 spliceosomal RNA [K14279]
* 114829539: U5 spliceosomal RNA [K14279]
* 114829540: U5 spliceosomal RNA [K14279]
* 114829541: U5 spliceosomal RNA [K14279]
* 114829544: U5 spliceosomal RNA [K14279]
* 114829546: U5 spliceosomal RNA [K14279]
* 114829547: U5 spliceosomal RNA [K14279]
* 114829664: U5 spliceosomal RNA [K14279]
* 114830099: U5 spliceosomal RNA [K14279]
* 114833828: U5 spliceosomal RNA [K14279]
* 114833829: U5 spliceosomal RNA [K14279]
* 114833830: U5 spliceosomal RNA [K14279]
* 114833831: U5 spliceosomal RNA [K14279]
* 114833832: U5 spliceosomal RNA [K14279]
* 114833833: U5 spliceosomal RNA [K14279]
* 114833835: U5 spliceosomal RNA [K14279]
* 114833836: U5 spliceosomal RNA [K14279]
* 114833837: U5 spliceosomal RNA [K14279]
* 114833838: U5 spliceosomal RNA [K14279]
* 114833839: U5 spliceosomal RNA [K14279]
* 114833840: U5 spliceosomal RNA [K14279]
* 114833841: U5 spliceosomal RNA [K14279]
* 114833842: U5 spliceosomal RNA [K14279]
* 114833843: U5 spliceosomal RNA [K14279]
* 114833844: U5 spliceosomal RNA [K14279]
* 114833846: U5 spliceosomal RNA [K14279]
* 114833847: U5 spliceosomal RNA [K14279]
* 114833848: U5 spliceosomal RNA [K14279]
* 114834421: U5 spliceosomal RNA [K14279]
* 114834422: U5 spliceosomal RNA [K14279]
* 114834423: U5 spliceosomal RNA [K14279]
* 114834424: U5 spliceosomal RNA [K14279]
* 114834425: U5 spliceosomal RNA [K14279]
* 114834426: U5 spliceosomal RNA [K14279]
* 114834427: U5 spliceosomal RNA [K14279]
* 114834428: U5 spliceosomal RNA [K14279]
* 114834429: U5 spliceosomal RNA [K14279]
* 114834431: U5 spliceosomal RNA [K14279]
* 114834432: U5 spliceosomal RNA [K14279]
* 114834433: U5 spliceosomal RNA [K14279]
* 114834434: U5 spliceosomal RNA [K14279]
* 114834435: U5 spliceosomal RNA [K14279]
* 114835133: U5 spliceosomal RNA [K14279]
* 114835752: U5 spliceosomal RNA [K14279]
* 114838128: U5 spliceosomal RNA [K14279]
* 114838129: U5 spliceosomal RNA [K14279]
* 114838130: U5 spliceosomal RNA [K14279]
* 114838131: U5 spliceosomal RNA [K14279]
* 114838143: U5 spliceosomal RNA [K14279]
* 114838144: U5 spliceosomal RNA [K14279]
* 114838145: U5 spliceosomal RNA [K14279]
* 114838146: U5 spliceosomal RNA [K14279]
* 114838147: U5 spliceosomal RNA [K14279]
* 114838149: U5 spliceosomal RNA [K14279]
* 114838150: U5 spliceosomal RNA [K14279]
* 114838151: U5 spliceosomal RNA [K14279]
* 114838152: U5 spliceosomal RNA [K14279]
* 114838153: U5 spliceosomal RNA [K14279]
* 114838154: U5 spliceosomal RNA [K14279]
* 114838155: U5 spliceosomal RNA [K14279]
* 114838156: U5 spliceosomal RNA [K14279]
* 114838157: U5 spliceosomal RNA [K14279]
* 114838158: U5 spliceosomal RNA [K14279]
* 114838160: U5 spliceosomal RNA [K14279]
* 114838161: U5 spliceosomal RNA [K14279]
* 114838162: U5 spliceosomal RNA [K14279]
* 114838163: U5 spliceosomal RNA [K14279]
* 114838164: U5 spliceosomal RNA [K14279]
* 114838165: U5 spliceosomal RNA [K14279]
* 114838166: U5 spliceosomal RNA [K14279]
* 114838167: U5 spliceosomal RNA [K14279]
* 114838168: U5 spliceosomal RNA [K14279]
* 114838169: U5 spliceosomal RNA [K14279]
* 114838171: U5 spliceosomal RNA [K14279]
* 114838172: U5 spliceosomal RNA [K14279]
* 114838173: U5 spliceosomal RNA [K14279]
* 114838174: U5 spliceosomal RNA [K14279]
* 114838175: U5 spliceosomal RNA [K14279]
* 114838176: U5 spliceosomal RNA [K14279]
* 114838177: U5 spliceosomal RNA [K14279]
* 114838178: U5 spliceosomal RNA [K14279]
* 114838179: U5 spliceosomal RNA [K14279]
* 114838180: U5 spliceosomal RNA [K14279]
* 114838182: U5 spliceosomal RNA [K14279]
* 114838183: U5 spliceosomal RNA [K14279]
* 114838184: U5 spliceosomal RNA [K14279]
* 114838185: U5 spliceosomal RNA [K14279]
* 114838186: U5 spliceosomal RNA [K14279]
* 114838187: U5 spliceosomal RNA [K14279]
* 114838188: U5 spliceosomal RNA [K14279]
* 114838278: U5 spliceosomal RNA [K14279]
* 114838279: U5 spliceosomal RNA [K14279]
* 114838280: U5 spliceosomal RNA [K14279]
* 114838281: U5 spliceosomal RNA [K14279]
* 114838317: U5 spliceosomal RNA [K14279]
* 114838318: U5 spliceosomal RNA [K14279]
* 114838320: U5 spliceosomal RNA [K14279]
* 114838321: U5 spliceosomal RNA [K14279]
* 114838322: U5 spliceosomal RNA [K14279]
* 114838323: U5 spliceosomal RNA [K14279]
* 114838324: U5 spliceosomal RNA [K14279]
* 114838325: U5 spliceosomal RNA [K14279]
* 114838326: U5 spliceosomal RNA [K14279]
* 114838327: U5 spliceosomal RNA [K14279]
* 114838328: U5 spliceosomal RNA [K14279]
* 114838329: U5 spliceosomal RNA [K14279]
* 114838331: U5 spliceosomal RNA [K14279]
* 114838332: U5 spliceosomal RNA [K14279]
* 114838333: U5 spliceosomal RNA [K14279]
* 114838334: U5 spliceosomal RNA [K14279]
* 114838335: U5 spliceosomal RNA [K14279]
* 114838336: U5 spliceosomal RNA [K14279]
* 114838337: U5 spliceosomal RNA [K14279]
* 114838338: U5 spliceosomal RNA [K14279]
* 114838339: U5 spliceosomal RNA [K14279]
* 114838340: U5 spliceosomal RNA [K14279]
* 114838342: U5 spliceosomal RNA [K14279]
* 114838343: U5 spliceosomal RNA [K14279]
* 114838344: U5 spliceosomal RNA [K14279]
* 114838345: U5 spliceosomal RNA [K14279]
* 114838346: U5 spliceosomal RNA [K14279]
* 114838347: U5 spliceosomal RNA [K14279]
* 114838422: U5 spliceosomal RNA [K14279]
* 114838423: U5 spliceosomal RNA [K14279]
* 114838424: U5 spliceosomal RNA [K14279]
* 114838425: U5 spliceosomal RNA [K14279]
* 114838426: U5 spliceosomal RNA [K14279]
* 114838428: U5 spliceosomal RNA [K14279]
* 114838429: U5 spliceosomal RNA [K14279]
* 114838430: U5 spliceosomal RNA [K14279]
* 114838431: U5 spliceosomal RNA [K14279]
* 114838432: U5 spliceosomal RNA [K14279]
* 114838433: U5 spliceosomal RNA [K14279]
* 114838434: U5 spliceosomal RNA [K14279]
* 114838435: U5 spliceosomal RNA [K14279]
* 114838436: U5 spliceosomal RNA [K14279]
* 114838437: U5 spliceosomal RNA [K14279]
* 114838439: U5 spliceosomal RNA [K14279]
* 114838440: U5 spliceosomal RNA [K14279]
* 114838507: U5 spliceosomal RNA [K14279]
* 114838508: U5 spliceosomal RNA [K14279]
* 114838509: U5 spliceosomal RNA [K14279]
* 114838510: U5 spliceosomal RNA [K14279]
* 114838511: U5 spliceosomal RNA [K14279]
* 114838512: U5 spliceosomal RNA [K14279]
* 114838513: U5 spliceosomal RNA [K14279]
* 114838514: U5 spliceosomal RNA [K14279]
* 114838515: U5 spliceosomal RNA [K14279]
* 114838516: U5 spliceosomal RNA [K14279]
* 114838518: U5 spliceosomal RNA [K14279]
* 114838519: U5 spliceosomal RNA [K14279]
* 114838520: U5 spliceosomal RNA [K14279]
* 114838521: U5 spliceosomal RNA [K14279]
* 114838522: U5 spliceosomal RNA [K14279]
* 114839396: U5 spliceosomal RNA [K14279]
* 114839448: U5 spliceosomal RNA [K14279]
* 114839906: U5 spliceosomal RNA [K14279]
* 114839907: U5 spliceosomal RNA [K14279]
* 114839908: U5 spliceosomal RNA [K14279]
* 114839909: U5 spliceosomal RNA [K14279]
* 114839910: U5 spliceosomal RNA [K14279]
* 114839911: U5 spliceosomal RNA [K14279]
* 114839912: U5 spliceosomal RNA [K14279]
* 114839913: U5 spliceosomal RNA [K14279]
* 114839914: U5 spliceosomal RNA [K14279]
* 114839915: U5 spliceosomal RNA [K14279]
* 114839917: U5 spliceosomal RNA [K14279]
* 114839918: U5 spliceosomal RNA [K14279]
* 114839919: U5 spliceosomal RNA [K14279]
* 114839920: U5 spliceosomal RNA [K14279]
* 114840596: U5 spliceosomal RNA [K14279]
* 114840907: U5 spliceosomal RNA [K14279]
* 114840981: U5 spliceosomal RNA [K14279]
* 114840982: U5 spliceosomal RNA [K14279]
* 114840983: U5 spliceosomal RNA [K14279]
* 114830100: U6 spliceosomal RNA [K14280]
* 114830101: U6 spliceosomal RNA [K14280]
* 114830102: U6 spliceosomal RNA [K14280]
* 114830103: U6 spliceosomal RNA [K14280]
* 114830104: U6 spliceosomal RNA [K14280]
* 114830105: U6 spliceosomal RNA [K14280]
* 114830106: U6 spliceosomal RNA [K14280]
* 114830107: U6 spliceosomal RNA [K14280]
* 114830108: U6 spliceosomal RNA [K14280]
* 114830110: U6 spliceosomal RNA [K14280]
* 114830111: U6 spliceosomal RNA [K14280]
* 114830112: U6 spliceosomal RNA [K14280]
* 114830113: U6 spliceosomal RNA [K14280]
* 114830114: U6 spliceosomal RNA [K14280]
* 114830165: U6 spliceosomal RNA [K14280]
* 114830166: U6 spliceosomal RNA [K14280]
* 114830167: U6 spliceosomal RNA [K14280]
* 114830168: U6 spliceosomal RNA [K14280]
* 114830169: U6 spliceosomal RNA [K14280]
* 114830170: U6 spliceosomal RNA [K14280]
* 114830171: U6 spliceosomal RNA [K14280]
* 114830172: U6 spliceosomal RNA [K14280]
* 114830424: U6 spliceosomal RNA [K14280]
* 114833806: U6 spliceosomal RNA [K14280]
* 114833807: U6 spliceosomal RNA [K14280]
* 114833808: U6 spliceosomal RNA [K14280]
* 114833809: U6 spliceosomal RNA [K14280]
* 114833810: U6 spliceosomal RNA [K14280]
* 114833812: U6 spliceosomal RNA [K14280]
* 114833813: U6 spliceosomal RNA [K14280]
* 114833849: U6 spliceosomal RNA [K14280]
* 114833850: U6 spliceosomal RNA [K14280]
* 114833851: U6 spliceosomal RNA [K14280]
* 114833852: U6 spliceosomal RNA [K14280]
* 114833853: U6 spliceosomal RNA [K14280]
* 114833854: U6 spliceosomal RNA [K14280]
* 114833855: U6 spliceosomal RNA [K14280]
* 114833857: U6 spliceosomal RNA [K14280]
* 114833858: U6 spliceosomal RNA [K14280]
* 114833859: U6 spliceosomal RNA [K14280]
* 114833860: U6 spliceosomal RNA [K14280]
* 114833861: U6 spliceosomal RNA [K14280]
* 114834436: U6 spliceosomal RNA [K14280]
* 114834437: U6 spliceosomal RNA [K14280]
* 114834438: U6 spliceosomal RNA [K14280]
* 114834439: U6 spliceosomal RNA [K14280]
* 114834440: U6 spliceosomal RNA [K14280]
* 114834442: U6 spliceosomal RNA [K14280]
* 114834443: U6 spliceosomal RNA [K14280]
* 114834444: U6 spliceosomal RNA [K14280]
* 114834445: U6 spliceosomal RNA [K14280]
* 114834446: U6 spliceosomal RNA [K14280]
* 114834447: U6 spliceosomal RNA [K14280]
* 114834448: U6 spliceosomal RNA [K14280]
* 114834449: U6 spliceosomal RNA [K14280]
* 114834450: U6 spliceosomal RNA [K14280]
* 114834451: U6 spliceosomal RNA [K14280]
* 114834453: U6 spliceosomal RNA [K14280]
* 114835134: U6 spliceosomal RNA [K14280]
* 114835754: U6 spliceosomal RNA [K14280]
* 114838132: U6 spliceosomal RNA [K14280]
* 114838133: U6 spliceosomal RNA [K14280]
* 114838134: U6 spliceosomal RNA [K14280]
* 114838135: U6 spliceosomal RNA [K14280]
* 114838136: U6 spliceosomal RNA [K14280]
* 114838189: U6 spliceosomal RNA [K14280]
* 114838190: U6 spliceosomal RNA [K14280]
* 114838191: U6 spliceosomal RNA [K14280]
* 114838193: U6 spliceosomal RNA [K14280]
* 114838194: U6 spliceosomal RNA [K14280]
* 114838195: U6 spliceosomal RNA [K14280]
* 114838196: U6 spliceosomal RNA [K14280]
* 114838197: U6 spliceosomal RNA [K14280]
* 114838198: U6 spliceosomal RNA [K14280]
* 114838199: U6 spliceosomal RNA [K14280]
* 114838200: U6 spliceosomal RNA [K14280]
* 114838201: U6 spliceosomal RNA [K14280]
* 114838202: U6 spliceosomal RNA [K14280]
* 114838204: U6 spliceosomal RNA [K14280]
* 114838205: U6 spliceosomal RNA [K14280]
* 114838206: U6 spliceosomal RNA [K14280]
* 114838207: U6 spliceosomal RNA [K14280]
* 114838208: U6 spliceosomal RNA [K14280]
* 114838209: U6 spliceosomal RNA [K14280]
* 114838210: U6 spliceosomal RNA [K14280]
* 114838211: U6 spliceosomal RNA [K14280]
* 114838212: U6 spliceosomal RNA [K14280]
* 114838213: U6 spliceosomal RNA [K14280]
* 114838215: U6 spliceosomal RNA [K14280]
* 114838216: U6 spliceosomal RNA [K14280]
* 114838217: U6 spliceosomal RNA [K14280]
* 114838218: U6 spliceosomal RNA [K14280]
* 114838219: U6 spliceosomal RNA [K14280]
* 114838220: U6 spliceosomal RNA [K14280]
* 114838221: U6 spliceosomal RNA [K14280]
* 114838222: U6 spliceosomal RNA [K14280]
* 114838223: U6 spliceosomal RNA [K14280]
* 114838224: U6 spliceosomal RNA [K14280]
* 114838226: U6 spliceosomal RNA [K14280]
* 114838227: U6 spliceosomal RNA [K14280]
* 114838228: U6 spliceosomal RNA [K14280]
* 114838229: U6 spliceosomal RNA [K14280]
* 114838230: U6 spliceosomal RNA [K14280]
* 114838231: U6 spliceosomal RNA [K14280]
* 114838232: U6 spliceosomal RNA [K14280]
* 114838233: U6 spliceosomal RNA [K14280]
* 114838234: U6 spliceosomal RNA [K14280]
* 114838235: U6 spliceosomal RNA [K14280]
* 114838237: U6 spliceosomal RNA [K14280]
* 114838238: U6 spliceosomal RNA [K14280]
* 114838239: U6 spliceosomal RNA [K14280]
* 114838240: U6 spliceosomal RNA [K14280]
* 114838348: U6 spliceosomal RNA [K14280]
* 114838349: U6 spliceosomal RNA [K14280]
* 114838350: U6 spliceosomal RNA [K14280]
* 114838351: U6 spliceosomal RNA [K14280]
* 114838353: U6 spliceosomal RNA [K14280]
* 114838354: U6 spliceosomal RNA [K14280]
* 114838355: U6 spliceosomal RNA [K14280]
* 114838356: U6 spliceosomal RNA [K14280]
* 114838357: U6 spliceosomal RNA [K14280]
* 114838358: U6 spliceosomal RNA [K14280]
* 114838359: U6 spliceosomal RNA [K14280]
* 114838360: U6 spliceosomal RNA [K14280]
* 114838361: U6 spliceosomal RNA [K14280]
* 114838362: U6 spliceosomal RNA [K14280]
* 114838364: U6 spliceosomal RNA [K14280]
* 114838365: U6 spliceosomal RNA [K14280]
* 114838366: U6 spliceosomal RNA [K14280]
* 114838367: U6 spliceosomal RNA [K14280]
* 114838368: U6 spliceosomal RNA [K14280]
* 114838369: U6 spliceosomal RNA [K14280]
* 114838370: U6 spliceosomal RNA [K14280]
* 114838371: U6 spliceosomal RNA [K14280]
* 114838372: U6 spliceosomal RNA [K14280]
* 114838373: U6 spliceosomal RNA [K14280]
* 114838375: U6 spliceosomal RNA [K14280]
* 114838376: U6 spliceosomal RNA [K14280]
* 114838377: U6 spliceosomal RNA [K14280]
* 114838441: U6 spliceosomal RNA [K14280]
* 114838442: U6 spliceosomal RNA [K14280]
* 114838443: U6 spliceosomal RNA [K14280]
* 114838444: U6 spliceosomal RNA [K14280]
* 114838445: U6 spliceosomal RNA [K14280]
* 114838446: U6 spliceosomal RNA [K14280]
* 114838447: U6 spliceosomal RNA [K14280]
* 114838448: U6 spliceosomal RNA [K14280]
* 114838450: U6 spliceosomal RNA [K14280]
* 114838451: U6 spliceosomal RNA [K14280]
* 114838452: U6 spliceosomal RNA [K14280]
* 114838453: U6 spliceosomal RNA [K14280]
* 114838454: U6 spliceosomal RNA [K14280]
* 114838455: U6 spliceosomal RNA [K14280]
* 114838456: U6 spliceosomal RNA [K14280]
* 114838457: U6 spliceosomal RNA [K14280]
* 114838458: U6 spliceosomal RNA [K14280]
* 114838459: U6 spliceosomal RNA [K14280]
* 114838461: U6 spliceosomal RNA [K14280]
* 114838462: U6 spliceosomal RNA [K14280]
* 114838463: U6 spliceosomal RNA [K14280]
* 114838464: U6 spliceosomal RNA [K14280]
* 114838465: U6 spliceosomal RNA [K14280]
* 114838466: U6 spliceosomal RNA [K14280]
* 114838467: U6 spliceosomal RNA [K14280]
* 114838468: U6 spliceosomal RNA [K14280]
* 114838469: U6 spliceosomal RNA [K14280]
* 114838470: U6 spliceosomal RNA [K14280]
* 114838472: U6 spliceosomal RNA [K14280]
* 114838473: U6 spliceosomal RNA [K14280]
* 114838474: U6 spliceosomal RNA [K14280]
* 114838475: U6 spliceosomal RNA [K14280]
* 114838477: U6 spliceosomal RNA [K14280]
* 114839672: U6 spliceosomal RNA [K14280]
* 114839921: U6 spliceosomal RNA [K14280]
* 114839922: U6 spliceosomal RNA [K14280]
* 114839923: U6 spliceosomal RNA [K14280]
* 114839924: U6 spliceosomal RNA [K14280]
* 114839925: U6 spliceosomal RNA [K14280]
* 114839926: U6 spliceosomal RNA [K14280]
* 114839928: U6 spliceosomal RNA [K14280]
* 114839929: U6 spliceosomal RNA [K14280]
* 114839930: U6 spliceosomal RNA [K14280]
* 114839931: U6 spliceosomal RNA [K14280]
* 114839932: U6 spliceosomal RNA [K14280]
* 114839933: U6 spliceosomal RNA [K14280]
* 114839934: U6 spliceosomal RNA [K14280]
* 114839935: U6 spliceosomal RNA [K14280]
* 114839936: U6 spliceosomal RNA [K14280]
* 114839937: U6 spliceosomal RNA [K14280]
* 114840443: U6 spliceosomal RNA [K14280]
* 114840916: U6 spliceosomal RNA [K14280]
* 114840984: U6 spliceosomal RNA [K14280]
* 114840985: U6 spliceosomal RNA [K14280]
* 114840986: U6 spliceosomal RNA [K14280]
* 114840987: U6 spliceosomal RNA [K14280]
* 114840988: U6 spliceosomal RNA [K14280]
* 114840990: U6 spliceosomal RNA [K14280]
* 114840991: U6 spliceosomal RNA [K14280]
* casc3 (105013269): protein CASC3 isoform X1 [K14323]
* rp9 (105022804): retinitis pigmentosa 9 protein [K19604]
* 105025588: serine/arginine-rich splicing factor 9-like isoform X2 [K21123]
* srsf9 (105027059): serine/arginine-rich splicing factor 9 [K21123]
* cwc25 (105021456): pre-mRNA-splicing factor CWC25 homolog isoform X1 [K28450]
* yju2 (105019869): splicing factor YJU2 [K28527]
